L-kynurenine degradation in Hyphopichia burtonii NRRL Y-1933

Class: Amino-acid degradation. Proteins placed by automatic annotation (unreviewed entries).

Sub-pathway: L-alanine and anthranilate from L-kynurenine
Step 1 of 1: kynureninase (EC 3.7.1.3). Genes: BNA5 (HYPBUDRAFT_167515, A0A1E4RGZ8)
  3-hydroxy-L-kynurenine + H2O = 3-hydroxyanthranilate + L-alanine + H(+) [RHEA:25143]
  L-kynurenine + H2O = anthranilate + L-alanine + H(+) [RHEA:16813]
